Organism: Microbacterium laevaniformans. Proteins placed by automatic annotation (unreviewed entries).

Member: beta-ketoacyl-[acyl-carrier-protein] synthase III (EC 2.3.1.180). Genes: fabH (Mlaev_01863, A0A150HDE2)
  malonyl-[ACP] + acetyl-CoA + H(+) = 3-oxobutanoyl-[ACP] + CO2 + CoA [RHEA:12080]
Other members. Genes: acpP (Mlaev_01864, A0A150HDE6)

Pathway: fatty acid biosynthesis (lipid metabolism) in Microbacterium laevaniformans.
